MapMan bin: RNA processing > pre-mRNA splicing > U2-type-intron-specific major spliceosome > U4/U6 U5 small nuclear ribonucleoprotein particle (snRNP)
Species: Arabidopsis thaliana
Database: MapMan bin assignment (PLAZA 5.0)
Identifier: 16.2.1.5
Parent bin: RNA processing > pre-mRNA splicing > U2-type-intron-specific major spliceosome
Child terms with annotated genes: RNA processing > pre-mRNA splicing > U2-type-intron-specific major spliceosome > U4/U6 U5 small nuclear ribonucleoprotein particle (snRNP) > protein factor (snRNP27) (1); RNA processing > pre-mRNA splicing > U2-type-intron-specific major spliceosome > U4/U6 U5 small nuclear ribonucleoprotein particle (snRNP) > protein factor (SNU23) (1); RNA processing > pre-mRNA splicing > U2-type-intron-specific major spliceosome > U4/U6 U5 small nuclear ribonucleoprotein particle (snRNP) > protein factor (PRPF3) (2); RNA processing > pre-mRNA splicing > U2-type-intron-specific major spliceosome > U4/U6 U5 small nuclear ribonucleoprotein particle (snRNP) > protein factor (USP39) (3)

RNA processing > pre-mRNA splicing > U2-type-intron-specific major spliceosome > U4/U6 U5 small nuclear ribonucleoprotein particle (snRNP) > protein factor (snRNP27) (1):
AT5G57370

RNA processing > pre-mRNA splicing > U2-type-intron-specific major spliceosome > U4/U6 U5 small nuclear ribonucleoprotein particle (snRNP) > protein factor (SNU23) (1):
AT3G05760

RNA processing > pre-mRNA splicing > U2-type-intron-specific major spliceosome > U4/U6 U5 small nuclear ribonucleoprotein particle (snRNP) > protein factor (PRPF3) (2):
- AT3G55930 (pre-mRNA-splicing factor)
- AT1G28060 (Pre-mRNA-splicing factor 3)

RNA processing > pre-mRNA splicing > U2-type-intron-specific major spliceosome > U4/U6 U5 small nuclear ribonucleoprotein particle (snRNP) > protein factor (USP39) (3):
AT4G22285, AT4G22350, AT4G22410
